Organism: Durio zibethinus
Source: MapMan bin assignment (PLAZA 5.0)

Genes assigned to this bin (1):
- Duzib151G0179

MapMan bin: Cell cycle organisation > mitosis and meiosis > meiotic recombination > meiotic double strand break processing > MRE11-RAD50-NBS1 (MRN) complex > component RAD50
Identifier: 13.3.5.3.1.2
Parent bin: Cell cycle organisation > mitosis and meiosis > meiotic recombination > meiotic double strand break processing > MRE11-RAD50-NBS1 (MRN) complex
